# Streptomycin biosynthesis - Corynebacterium phocae
KEGG pathway cpho00521
Organism: Corynebacterium phocae (Prokaryotes > Bacteria > Actinomycetota > Corynebacterium)
Genes are placed on KEGG's reference pathway by orthology. The organism may not use every step.
Class: Metabolism > Biosynthesis of other secondary metabolites

Streptomycin is an aminocyclitol-aminoglycoside antibiotic produced by Streptomyces griseus. Streptomycin consists of aminocyclitol (streptidine), 6-deoxyhexose (streptose), and N-methyl-L-glucosamine moieties, which are formed by independent biosynthetic pathways. All of the moieties are derived from D-glucose. The streptidine moiety is synthesized via myo-inositol, which is then oxidized at C-1 and transaminated to give scyllo-inosamine. After phosphorylation, the compound is transamidinated by arginine. The same procedure is repeated at the C-3 position. The streptose moiety is made from D-glucose via a dTDP-glucose pathway. The exact biosynthetic route for the N-methyl-L-glucosamine moiety is unknown, though the biosynthetic gene cluster have been proposed.

dTDP-L-Rha biosynthesis, Glc-1P => dTDP-L-Rha (module M00793, complete in this genome):
1) D-Glucose 1-phosphate => dTDP-glucose. dTTP + D-Glucose 1-phosphate <=> Diphosphate + dTDP-glucose (R02328, EC 2.7.7.24). Catalysed by glucose-1-phosphate thymidylyltransferase: CPHO_01275.
2) dTDP-glucose => dTDP-4-oxo-6-deoxy-D-glucose. dTDP-glucose <=> dTDP-4-oxo-6-deoxy-D-glucose + H2O (R06513, EC 4.2.1.46). Catalysed by dTDP-glucose 4,6-dehydratase: CPHO_01285.
3) dTDP-4-oxo-6-deoxy-D-glucose <=> dTDP-4-dehydro-beta-L-rhamnose (R06514, EC 5.1.3.13). Catalysed by dTDP-4-dehydrorhamnose 3,5-epimerase/reductase: CPHO_01280.
4) dTDP-4-dehydro-beta-L-rhamnose => dTDP-L-rhamnose. dTDP-L-rhamnose + NADP+ <=> dTDP-4-dehydro-beta-L-rhamnose + NADPH + H+ (R02777, EC 1.1.1.133). Catalysed by dTDP-4-dehydrorhamnose 3,5-epimerase/reductase: CPHO_01280.

Further reactions:
- D-Glucose 1-phosphate <=> D-Glucose 6-phosphate (R08639, EC 5.4.2.2). Catalysed by phosphoglucomutase: CPHO_02715.
- 1D-myo-Inositol 3-phosphate => myo-Inositol. 1D-myo-Inositol 3-phosphate + H2O <=> myo-Inositol + Orthophosphate (R01187, EC 3.1.3.25). Catalysed by myo-inositol-1(or 4)-monophosphatase: CPHO_04500, CPHO_05270.
- D-Glucose => D-Glucose 6-phosphate. ATP + D-Glucose <=> ADP + D-Glucose 6-phosphate (R00299, EC 2.7.1.2). Catalysed by glucokinase: CPHO_04325, CPHO_04130.

Compounds on the reference map, across all species:
D-Glucose; D-Glucose 6-phosphate; D-Glucose 1-phosphate; myo-Inositol; Streptomycin; dTDP-4-dehydro-beta-L-rhamnose; 2,4,6/3,5-Pentahydroxycyclohexanone; dTDP-glucose; Streptidine 6-phosphate; Streptomycin 6-phosphate; 1-Amino-1-deoxy-scyllo-inositol; Dihydrostreptomycin 6-phosphate; 1-Amino-1-deoxy-scyllo-inositol 4-phosphate; 1-Guanidino-1-deoxy-scyllo-inositol 4-phosphate; 1D-1-Guanidino-3-amino-1,3-dideoxy-scyllo-inositol; dTDP-L-rhamnose; dTDP-L-dihydrostreptose; 1D-myo-Inositol 3-phosphate; 1-Guanidino-1-deoxy-scyllo-inositol; 1D-1-Guanidino-1-deoxy-3-dehydro-scyllo-inositol; O-(1->4)-alpha-L-Dihydrostreptosyl-streptidine 6-phosphate; NDP-N-methyl-L-glucosamine; N1-Amidinostreptamine 6-phosphate; dTDP-4-oxo-6-deoxy-D-glucose

Modules complete in this genome:
- dTDP-L-Rha biosynthesis, Glc-1P => dTDP-L-Rha (M00793)

Related pathways:
- Polyketide sugar unit biosynthesis
